A KEGG organism pathway
Organism: Acinetobacter seifertii (Prokaryotes > Bacteria > other Gammaproteobacteria > Acinetobacter)
Projected from a reference pathway through KEGG orthologs, so not all of it need apply to this organism.

Reactions:
2-Hydroxy-2,4-pentadienoate => 4-Hydroxy-2-oxopentanoate. 2-Hydroxy-2,4-pentadienoate + H2O <=> 4-Hydroxy-2-oxopentanoate (R02601, EC 4.2.1.80). Catalysed by 2-keto-4-pentenoate hydratase: I8T81_09220.
4-Hydroxy-2-oxopentanoate => Pyruvate + Acetaldehyde. Acetaldehyde + Pyruvate <=> 4-Hydroxy-2-oxopentanoate (R00750, EC 4.1.3.39). Catalysed by 4-hydroxy 2-oxovalerate aldolase: dmpG (I8T81_09230).
Acetaldehyde => Acetyl-CoA. Acetaldehyde + CoA + NAD+ <=> Acetyl-CoA + NADH + H+ (R00228, EC 1.2.1.10). Catalysed by acetaldehyde dehydrogenase: I8T81_09225.
2-Hydroxymuconate <=> gamma-Oxalocrotonate (R03966, EC 5.3.2.6). Catalysed by 4-oxalocrotonate tautomerase: I8T81_07560.

Name of this pathway: Dioxin degradation - Acinetobacter seifertii
KEGG pathway asei00621
Class: Metabolism > Xenobiotics biodegradation and metabolism

Dioxins and dioxin-like compounds, including PCDDs, PCDFs and PCBs, are persistent organic pollutants (POPs) that are resistant to environmental degradation. However, POPs can be degraded by certain microorganisms with acquisition of a novel set of enzymes, such as biphenyl degradation by Paraburkholderia xenovorans LB400 involving four novel enzymes encoded in operon-like structures. DDT, another POP, and carbazol are also known to be degraded in similar pathways.
